Lipoate biosynthesis in Jatrophihabitans telluris N237

Genome GCF_023516435.1 (Actinomycetota); 3 of 3 orthologous groups present.

- LipA, Lipoate synthase (COG0320; EC 2.8.1.8): M6D93_RS13335 (WP_249769772.1, 314 aa)
- LipB, Lipoate-protein ligase B (COG0321; EC 2.3.1.181): M6D93_RS13330 (WP_249769771.1, 216 aa)
- LplA, Lipoate-protein ligase A (COG0095; EC 6.3.1.20): M6D93_RS14310 (WP_249774211.1, 361 aa)
